L-valine biosynthesis in Geodermatophilus africanus

Class: Amino-acid biosynthesis. Proteins placed by automatic annotation (unreviewed entries).

Sub-pathway: L-valine from pyruvate
Step 1 of 4: acetolactate synthase (EC 2.2.1.6). Genes: SAMN05660209_01382 (A0A1H3EUX2), SAMN05660209_01381 (A0A1H3EV39)
  2 pyruvate + H(+) = (2S)-2-acetolactate + CO2 [RHEA:25249]
Step 2 of 4: ketol-acid reductoisomerase (NADP(+)) (EC 1.1.1.86); ketol-acid reductoisomerase [NAD(P)(+)] (EC 1.1.1.383). Genes: ilvC (SAMN05660209_01383, A0A1H3EVG0)
  (2R)-2,3-dihydroxy-3-methylbutanoate + NADP(+) = (2S)-2-acetolactate + NADPH + H(+) [RHEA:22068]
  (2R,3R)-2,3-dihydroxy-3-methylpentanoate + NADP(+) = (S)-2-ethyl-2-hydroxy-3-oxobutanoate + NADPH + H(+) [RHEA:13493]
Step 3 of 4: dihydroxy-acid dehydratase (EC 4.2.1.9). Genes: ilvD (SAMN05660209_01378, A0A1H3EUE1)
  (2R)-2,3-dihydroxy-3-methylbutanoate = 3-methyl-2-oxobutanoate + H2O [RHEA:24809]
  (2R,3R)-2,3-dihydroxy-3-methylpentanoate = (S)-3-methyl-2-oxopentanoate + H2O [RHEA:27694]
Step 4 of 4: branched-chain-amino-acid transaminase (EC 2.6.1.42). Genes: SAMN05660209_01557 (A0A1H3F905)
  L-isoleucine + 2-oxoglutarate = (S)-3-methyl-2-oxopentanoate + L-glutamate [RHEA:24801]
  L-valine + 2-oxoglutarate = 3-methyl-2-oxobutanoate + L-glutamate [RHEA:24813]
  L-leucine + 2-oxoglutarate = 4-methyl-2-oxopentanoate + L-glutamate [RHEA:18321]
